TRIO: predicted functional interactions
Reactome functional interaction network. Organism: Homo sapiens.

- TRIO has a predicted functional interaction (classifier score) with KALRN (0.91), PTPRD (0.91), PTPRF (0.91).